# Sphingolipid metabolism - Anseongella ginsenosidimutans
KEGG pathway agd00600
Organism: Anseongella ginsenosidimutans (Prokaryotes > Bacteria > Bacteroidota > Anseongella)
Derived from the reference map by orthology, which does not show that the pathway is active here.
Class: Metabolism > Lipid metabolism

Reactions:
Sulfatide => Galactosylceramide. Sulfatide + H2O <=> Galactosylceramide + Sulfate (R04856, EC 3.1.6.1, 3.1.6.8). Catalysed by arylsulfatase: FRZ59_08675; arylsulfatase A: FRZ59_08665.
Lactosylceramide => Glucosylceramide. Lactosylceramide + H2O <=> Glucosylceramide + D-Galactose (R03355, EC 3.2.1.23). Catalysed by beta-galactosidase: FRZ59_14395, FRZ59_08810.
Lactosylceramide sulfate => Lactosylceramide. Lactosylceramide sulfate + H2O <=> Lactosylceramide + Sulfate (R12961, EC 3.1.6.8). Catalysed by arylsulfatase A: FRZ59_08665.
Gangliotriaosylceramide-II3 sulfate => Lactosylceramide sulfate. Gangliotriaosylceramide-II3 sulfate + H2O <=> Lactosylceramide sulfate + N-Acetyl-D-galactosamine (R12963, EC 3.2.1.52). Catalysed by hexosaminidase: FRZ59_04265, FRZ59_08140, FRZ59_12390.
GM4 => Galactosylceramide. Galactosylceramide + N-Acetylneuraminate <=> GM4 + H2O (R04018, EC 3.2.1.18). Catalysed by sialidase-1: FRZ59_09625, FRZ59_08475, FRZ59_08610, FRZ59_08680, FRZ59_08645, FRZ59_15220.
Globoside => alpha-D-Galactosyl-(1->4)-beta-D-galactosyl-(1->4)-beta-D-glucosyl-(1<->1)-ceramide. alpha-D-Galactosyl-(1->4)-beta-D-galactosyl-(1->4)-beta-D-glucosyl-(1<->1)-ceramide + N-Acetyl-D-galactosamine <=> Globoside + H2O (R04184, EC 3.2.1.52). Catalysed by hexosaminidase: FRZ59_04265, FRZ59_08140, FRZ59_12390.
N-Acetyl-D-galactosaminyl-(N-acetylneuraminyl)-D-galactosyl-D-glucosylceramide => GM3. N-Acetyl-D-galactosaminyl-(N-acetylneuraminyl)-D-galactosyl-D-glucosylceramide + H2O <=> GM3 + N-Acetyl-D-galactosamine (R04586, EC 3.2.1.52). Catalysed by hexosaminidase: FRZ59_04265, FRZ59_08140, FRZ59_12390.
GM3 => Lactosylceramide. Lactosylceramide + N-Acetylneuraminate <=> GM3 + H2O (R03491, EC 3.2.1.18). Catalysed by sialidase-1: FRZ59_09625, FRZ59_08475, FRZ59_08610, FRZ59_08680, FRZ59_08645, FRZ59_15220.
GA2 => Lactosylceramide. GA2 + H2O <=> Lactosylceramide + N-Acetyl-D-galactosamine (R03492, EC 3.2.1.52). Catalysed by hexosaminidase: FRZ59_04265, FRZ59_08140, FRZ59_12390.
